Cell cycle - Caulobacter - Antarcticirhabdus aurantiaca
KEGG pathway jav04112
Organism: Antarcticirhabdus aurantiaca (Prokaryotes > Bacteria > Alphaproteobacteria > Antarcticirhabdus)
Genes are placed on KEGG's reference pathway by orthology. The organism may not use every step.
Class: Cellular Processes > Cell growth and death

## Interactions and regulation (reference wiring, genes placed by orthology)
Key: -> activation, -| inhibition, => induced expression, =| repressed expression, --- binding, -+- dissociation, ..> indirect effect, -/- lost interaction, ... state change.
OXU80_10485 [pleC]/OXU80_17615 [pleC] -> OXU80_13050 [pleD] (phosphorylation)
OXU80_10485 [pleC]/OXU80_17615 [pleC] --- OXU80_17880 [divJ]
OXU80_17880 [divJ] -> OXU80_13050 [pleD] (phosphorylation)
dnaA => OXU80_09530 [dnaB]
OXU80_10945 [cckA] -> OXU80_19515 [chpT] (phosphorylation)
OXU80_19515 [chpT] -> ctrA (phosphorylation)
ctrA => ftsZ; ftsA; ftsW; murG; OXU80_05300 [ccrM]; OXU80_06730 [flp]/OXU80_07930 [flp]/OXU80_07935 [flp]; OXU80_13050 [pleD]
lon -| OXU80_05300 [ccrM]
the complex of OXU80_13310 [clpP] + clpX -| ctrA

## Genes
lon (OXU80_13300): endopeptidase La [K01338; EC 3.4.21.53]
OXU80_13310: ATP-dependent Clp protease proteolytic subunit [K01358; EC 3.4.21.92]
dnaA (OXU80_23380): chromosomal replication initiator protein [K02313]
OXU80_09530: replicative DNA helicase [K02314; EC 5.6.2.3]
OXU80_13050: PleD family two-component system response regulator [K02488; EC 2.7.7.65]
murG (OXU80_16790): undecaprenyldiphospho-muramoylpentapeptide beta-N-acetylglucosaminyltransferase [K02563; EC 2.4.1.227]
OXU80_06730: Flp family type IVb pilin [K02651]
OXU80_07930: Flp family type IVb pilin [K02651]
OXU80_07935: Flp family type IVb pilin [K02651]
ftsZ (OXU80_16755): cell division protein FtsZ [K03531]
clpX (OXU80_13305): ATP-dependent Clp protease ATP-binding subunit ClpX [K03544]
ftsW (OXU80_16795): putative lipid II flippase FtsW [K03588; EC 2.4.99.28]
ftsA (OXU80_16760): cell division protein FtsA [K03590]
OXU80_10485: ATP-binding protein [K07716; EC 2.7.13.3]
OXU80_17615: ATP-binding protein [K07716; EC 2.7.13.3]
OXU80_17880: HAMP domain-containing sensor histidine kinase [K11357; EC 2.7.13.3]
rseP (OXU80_12010): RIP metalloprotease RseP [K11749; EC 3.4.24.-]
OXU80_05300: site-specific DNA-methyltransferase [K13581; EC 2.1.1.72]
ctrA (OXU80_19505): two-component system, cell cycle response regulator CtrA [K13584]
OXU80_10945: response regulator [K13587; EC 2.7.13.3]
OXU80_19515: histidine phosphotransferase family protein [K13588]
